Exchange/demand reaction in Dorea longicatena ERR2230069
Subsystem of AGORA2 Dorea longicatena ERR2230069, a genome-scale metabolic model of Dorea longicatena ERR2230069, version 2.01. It holds 125 reactions and 119 genes.

reaction | equation | compartment | EC | gene rule | PMID
Demand for ATP, Cytosolic | ATP + H2O → ADP + H+ + phosphate | cytosol | - | - | -
DNA replication | → DNA replication | cytosol | - | (ERR2230069.contigs.RAST.CDS.2505 or ERR2230069.contigs.RAST.CDS.2987 or ERR2230069.contigs.RAST.CDS.1817) and ERR2230069.contigs.RAST.CDS.2730 and (ERR2230069.contigs.RAST.CDS.495 or ERR2230069.contigs.RAST.CDS.753 or ERR2230069.contigs.RAST.CDS.875) and ERR2230069.contigs.RAST.CDS.2315 and ERR2230069.contigs.RAST.CDS.2232 and (ERR2230069.contigs.RAST.CDS.1327 or ERR2230069.contigs.RAST.CDS.2696) and ERR2230069.contigs.RAST.CDS.1516 and ERR2230069.contigs.RAST.CDS.2695 and ERR2230069.contigs.RAST.CDS.2302 and ERR2230069.contigs.RAST.CDS.1331 and ERR2230069.contigs.RAST.CDS.811 and (ERR2230069.contigs.RAST.CDS.3208 or ERR2230069.contigs.RAST.CDS.3008) and unknown genes and ERR2230069.contigs.RAST.CDS.3296 and ERR2230069.contigs.RAST.CDS.2729 and unknown gene and ERR2230069.contigs.RAST.CDS.1491 and ERR2230069.contigs.RAST.CDS.1330 and (ERR2230069.contigs.RAST.CDS.2405 or ERR2230069.contigs.RAST.CDS.160) and (ERR2230069.contigs.RAST.CDS.258 or ERR2230069.contigs.RAST.CDS.2471 or ERR2230069.contigs.RAST.CDS.1969 or ERR2230069.contigs.RAST.CDS.1621) and ERR2230069.contigs.RAST.CDS.1326 and (ERR2230069.contigs.RAST.CDS.834 or ERR2230069.contigs.RAST.CDS.2964) | -
Protein biosynthesis | → Protein biosynthesis | cytosol | - | ERR2230069.contigs.RAST.CDS.662 and ERR2230069.contigs.RAST.CDS.3324 and ERR2230069.contigs.RAST.CDS.1058 and ERR2230069.contigs.RAST.CDS.2026 and ERR2230069.contigs.RAST.CDS.1044 and ERR2230069.contigs.RAST.CDS.2739 and ERR2230069.contigs.RAST.CDS.2040 and ERR2230069.contigs.RAST.CDS.1056 and ERR2230069.contigs.RAST.CDS.2186 and ERR2230069.contigs.RAST.CDS.2018 and ERR2230069.contigs.RAST.CDS.2003 and ERR2230069.contigs.RAST.CDS.1345 and ERR2230069.contigs.RAST.CDS.1333 and (ERR2230069.contigs.RAST.CDS.978 or ERR2230069.contigs.RAST.CDS.48) and ERR2230069.contigs.RAST.CDS.1049 and ERR2230069.contigs.RAST.CDS.1035 and ERR2230069.contigs.RAST.CDS.1057 and ERR2230069.contigs.RAST.CDS.3162 and ERR2230069.contigs.RAST.CDS.1425 and ERR2230069.contigs.RAST.CDS.818 and ERR2230069.contigs.RAST.CDS.45 and unknown gene and ERR2230069.contigs.RAST.CDS.1046 and ERR2230069.contigs.RAST.CDS.892 and ERR2230069.contigs.RAST.CDS.1041 and ERR2230069.contigs.RAST.CDS.2601 and unknown gene and ERR2230069.contigs.RAST.CDS.1641 and (ERR2230069.contigs.RAST.CDS.1978 or ERR2230069.contigs.RAST.CDS.257) and ERR2230069.contigs.RAST.CDS.1048 and ERR2230069.contigs.RAST.CDS.2377 and ERR2230069.contigs.RAST.CDS.2654 and ERR2230069.contigs.RAST.CDS.3298 and ERR2230069.contigs.RAST.CDS.1040 and ERR2230069.contigs.RAST.CDS.1683 and ERR2230069.contigs.RAST.CDS.2039 and ERR2230069.contigs.RAST.CDS.1030 and ERR2230069.contigs.RAST.CDS.1031 and ERR2230069.contigs.RAST.CDS.675 and ERR2230069.contigs.RAST.CDS.1059 and ERR2230069.contigs.RAST.CDS.46 and ERR2230069.contigs.RAST.CDS.2332 and ERR2230069.contigs.RAST.CDS.2022 and ERR2230069.contigs.RAST.CDS.646 and ERR2230069.contigs.RAST.CDS.1039 and ERR2230069.contigs.RAST.CDS.955 and unknown gene and ERR2230069.contigs.RAST.CDS.1047 and ERR2230069.contigs.RAST.CDS.1181 and ERR2230069.contigs.RAST.CDS.3319 and ERR2230069.contigs.RAST.CDS.2308 and ERR2230069.contigs.RAST.CDS.2699 and ERR2230069.contigs.RAST.CDS.1032 and ERR2230069.contigs.RAST.CDS.1037 and ERR2230069.contigs.RAST.CDS.1042 and ERR2230069.contigs.RAST.CDS.1033 and ERR2230069.contigs.RAST.CDS.979 and ERR2230069.contigs.RAST.CDS.2603 and ERR2230069.contigs.RAST.CDS.44 and ERR2230069.contigs.RAST.CDS.259 and ERR2230069.contigs.RAST.CDS.1043 and ERR2230069.contigs.RAST.CDS.1036 and ERR2230069.contigs.RAST.CDS.1682 and ERR2230069.contigs.RAST.CDS.3258 and ERR2230069.contigs.RAST.CDS.1177 and ERR2230069.contigs.RAST.CDS.3325 and ERR2230069.contigs.RAST.CDS.1061 and ERR2230069.contigs.RAST.CDS.1811 and ERR2230069.contigs.RAST.CDS.1034 and ERR2230069.contigs.RAST.CDS.1045 and ERR2230069.contigs.RAST.CDS.1050 and ERR2230069.contigs.RAST.CDS.2025 and ERR2230069.contigs.RAST.CDS.2684 and ERR2230069.contigs.RAST.CDS.676 and (ERR2230069.contigs.RAST.CDS.506 or ERR2230069.contigs.RAST.CDS.566) and ERR2230069.contigs.RAST.CDS.2653 and ERR2230069.contigs.RAST.CDS.1038 | -
RNA transcription | → RNA transcription | cytosol | - | ERR2230069.contigs.RAST.CDS.2317 and ERR2230069.contigs.RAST.CDS.1178 and ERR2230069.contigs.RAST.CDS.159 and ERR2230069.contigs.RAST.CDS.1334 and unknown gene and ERR2230069.contigs.RAST.CDS.2028 and ERR2230069.contigs.RAST.CDS.1060 and (ERR2230069.contigs.RAST.CDS.1818 or ERR2230069.contigs.RAST.CDS.701) and ERR2230069.contigs.RAST.CDS.2027 and unknown gene and ERR2230069.contigs.RAST.CDS.3168 and unknown gene and ERR2230069.contigs.RAST.CDS.2692 | -
Boundary reactions, cytosol, leaves the system: 2-(Hydroxymethyl)phenol; 4-Hydroxy-benzyl alcohol; 5-deoxyribose; Hydroquinone; Biotin.
Boundary reactions, cytosol, both ways: 4,5-dihydroxy-2,3-pentanedione; Produced biomass; Peptidoglycan polymer (n-1 subunits).
Boundary reactions, extracellular space, both ways: meso-2,6-Diaminoheptanedioate; 2-Dehydro-3-deoxy-D-gluconate; trans-4-hydroxy-L-proline; Acetate; Acetaldehyde; N-acetyl-D-glucosamine; N-acetylneuraminate; Adenosylcobalamin; L-alanine; L-alanyl-L-aspartate; L-alanyl-L-glutamine; L-alanyl-L-glutamate; L-alanylglycine; L-alanyl-L-histidine; L-alanyl-L-leucine; L-alanyl-L-threonine; L-arabinose; Arabinotriose; Arbutin; L-arginine; Biotin; calcium(2+); Cob(I)alamin; Cob(II)alamin; Cadmium; cellobiose; L-cysteinylglycine; Chloride; Carbon dioxide; Co2+; chromate; Cu2+; L-cysteine; laurate; 2-deoxy-D-ribose; Ethanol; Fe2+; Fe3+; Folate; Formate; D-Fructose; D-Galactose; galactitol; D-Glucosamine; D-glucose; L-glutamine; L-glutamate; Glycine; Glycyl-L-asparagine; Glycyl-L-aspartate; Glycerol; Gly-Cys; Glycyl-L-glutamine; Glycyl-L-glutamate; Glycylleucine; Glycyl-L-methionine; Glycylphenylalanine; Glycylproline; Glycyl-L-tyrosine; proton; Hydrogen; Water; Hg2+; L-histidine; Hypoxanthine; myo-inositol; Chicory inulin; potassium; Kestose (2 fru, 1 glc inulin-type fructo-oligosaccharide); Kestopentaose (4 fru, 1 glc inulin-type fructo-oligosaccharide); Kestotetraose (3 fru, 1 glc inulin-type fructo-oligosaccharide); Lactose; L-leucine; Maltose; Maltohexaose; maltotriose; D-Mannose; L-methionyl-L-alanine; magnesium; Mn2+; D-Mannitol; Menaquinone 7; Sodium; Ammonium; NMN; O2; octadecanoate (n-C18:0); Ornithine; Lead; L-phenylalanine; Protoheme; hydrogenphosphate; L-proline; Putrescine; Raffinose; D-ribose; Riboflavin; Salicin; D-glucitol; Siroheme; sulfate; Spermidine; Stachyose; Succinate; Sucrose; Trehalose; L-tryptophan; tetradecanoate (n-C14:0); L-tyrosine; uracil; Xanthine; aldehydo-D-xylose; Zinc.

Genes: ERR2230069.contigs.RAST.CDS.2505, ERR2230069.contigs.RAST.CDS.2987, ERR2230069.contigs.RAST.CDS.1817, ERR2230069.contigs.RAST.CDS.2730, ERR2230069.contigs.RAST.CDS.495, ERR2230069.contigs.RAST.CDS.753, ERR2230069.contigs.RAST.CDS.875, ERR2230069.contigs.RAST.CDS.2315, ERR2230069.contigs.RAST.CDS.2232, ERR2230069.contigs.RAST.CDS.1327, ERR2230069.contigs.RAST.CDS.2696, ERR2230069.contigs.RAST.CDS.1516, ERR2230069.contigs.RAST.CDS.2695, ERR2230069.contigs.RAST.CDS.2302, ERR2230069.contigs.RAST.CDS.1331, ERR2230069.contigs.RAST.CDS.811, ERR2230069.contigs.RAST.CDS.3208, ERR2230069.contigs.RAST.CDS.3008, ERR2230069.contigs.RAST.CDS.3296, ERR2230069.contigs.RAST.CDS.2729, ERR2230069.contigs.RAST.CDS.1491, ERR2230069.contigs.RAST.CDS.1330, ERR2230069.contigs.RAST.CDS.2405, ERR2230069.contigs.RAST.CDS.160, ERR2230069.contigs.RAST.CDS.258, ERR2230069.contigs.RAST.CDS.2471, ERR2230069.contigs.RAST.CDS.1969, ERR2230069.contigs.RAST.CDS.1621, ERR2230069.contigs.RAST.CDS.1326, ERR2230069.contigs.RAST.CDS.834, ERR2230069.contigs.RAST.CDS.2964, ERR2230069.contigs.RAST.CDS.662, ERR2230069.contigs.RAST.CDS.3324, ERR2230069.contigs.RAST.CDS.1058, ERR2230069.contigs.RAST.CDS.2026, ERR2230069.contigs.RAST.CDS.1044, ERR2230069.contigs.RAST.CDS.2739, ERR2230069.contigs.RAST.CDS.2040, ERR2230069.contigs.RAST.CDS.1056, ERR2230069.contigs.RAST.CDS.2186, ERR2230069.contigs.RAST.CDS.2018, ERR2230069.contigs.RAST.CDS.2003, ERR2230069.contigs.RAST.CDS.1345, ERR2230069.contigs.RAST.CDS.1333, ERR2230069.contigs.RAST.CDS.978, ERR2230069.contigs.RAST.CDS.48, ERR2230069.contigs.RAST.CDS.1049, ERR2230069.contigs.RAST.CDS.1035, ERR2230069.contigs.RAST.CDS.1057, ERR2230069.contigs.RAST.CDS.3162, ERR2230069.contigs.RAST.CDS.1425, ERR2230069.contigs.RAST.CDS.818, ERR2230069.contigs.RAST.CDS.45, ERR2230069.contigs.RAST.CDS.1046, ERR2230069.contigs.RAST.CDS.892, ERR2230069.contigs.RAST.CDS.1041, ERR2230069.contigs.RAST.CDS.2601, ERR2230069.contigs.RAST.CDS.1641, ERR2230069.contigs.RAST.CDS.1978, ERR2230069.contigs.RAST.CDS.257, ERR2230069.contigs.RAST.CDS.1048, ERR2230069.contigs.RAST.CDS.2377, ERR2230069.contigs.RAST.CDS.2654, ERR2230069.contigs.RAST.CDS.3298, ERR2230069.contigs.RAST.CDS.1040, ERR2230069.contigs.RAST.CDS.1683, ERR2230069.contigs.RAST.CDS.2039, ERR2230069.contigs.RAST.CDS.1030, ERR2230069.contigs.RAST.CDS.1031, ERR2230069.contigs.RAST.CDS.675, ERR2230069.contigs.RAST.CDS.1059, ERR2230069.contigs.RAST.CDS.46, ERR2230069.contigs.RAST.CDS.2332, ERR2230069.contigs.RAST.CDS.2022, ERR2230069.contigs.RAST.CDS.646, ERR2230069.contigs.RAST.CDS.1039, ERR2230069.contigs.RAST.CDS.955, ERR2230069.contigs.RAST.CDS.1047, ERR2230069.contigs.RAST.CDS.1181, ERR2230069.contigs.RAST.CDS.3319, ERR2230069.contigs.RAST.CDS.2308, ERR2230069.contigs.RAST.CDS.2699, ERR2230069.contigs.RAST.CDS.1032, ERR2230069.contigs.RAST.CDS.1037, ERR2230069.contigs.RAST.CDS.1042, ERR2230069.contigs.RAST.CDS.1033, ERR2230069.contigs.RAST.CDS.979, ERR2230069.contigs.RAST.CDS.2603, ERR2230069.contigs.RAST.CDS.44, ERR2230069.contigs.RAST.CDS.259, ERR2230069.contigs.RAST.CDS.1043, ERR2230069.contigs.RAST.CDS.1036, ERR2230069.contigs.RAST.CDS.1682, ERR2230069.contigs.RAST.CDS.3258, ERR2230069.contigs.RAST.CDS.1177, ERR2230069.contigs.RAST.CDS.3325, ERR2230069.contigs.RAST.CDS.1061, ERR2230069.contigs.RAST.CDS.1811, ERR2230069.contigs.RAST.CDS.1034, ERR2230069.contigs.RAST.CDS.1045, ERR2230069.contigs.RAST.CDS.1050, ERR2230069.contigs.RAST.CDS.2025, ERR2230069.contigs.RAST.CDS.2684, ERR2230069.contigs.RAST.CDS.676, ERR2230069.contigs.RAST.CDS.506, ERR2230069.contigs.RAST.CDS.566, ERR2230069.contigs.RAST.CDS.2653, ERR2230069.contigs.RAST.CDS.1038, ERR2230069.contigs.RAST.CDS.2317, ERR2230069.contigs.RAST.CDS.1178, ERR2230069.contigs.RAST.CDS.159, ERR2230069.contigs.RAST.CDS.1334, ERR2230069.contigs.RAST.CDS.2028, ERR2230069.contigs.RAST.CDS.1060, ERR2230069.contigs.RAST.CDS.1818, ERR2230069.contigs.RAST.CDS.701, ERR2230069.contigs.RAST.CDS.2027, ERR2230069.contigs.RAST.CDS.3168, ERR2230069.contigs.RAST.CDS.2692